Pentose phosphate pathway in Desmonostoc muscorum LEGE 12446

Class: Carbohydrate degradation. Proteins placed by automatic annotation (unreviewed entries).

Sub-pathway: D-ribose 5-phosphate from D-ribulose 5-phosphate (non-oxidative stage)
Step 1 of 1: ribose-5-phosphate isomerase (EC 5.3.1.6). Genes: rpiA (IQ276_23905, A0A8J7A053)
  aldehydo-D-ribose 5-phosphate = D-ribulose 5-phosphate [RHEA:14657]

Sub-pathway: D-glyceraldehyde 3-phosphate and beta-D-fructose 6-phosphate from D-ribose 5-phosphate and D-xylulose 5-phosphate (non-oxidative stage)
Step 2 of 3: transaldolase (EC 2.2.1.2). Genes: tal (IQ276_02185, A0A8J6ZJ27), tal (IQ276_28510, A0A8J7DIT8)
  D-sedoheptulose 7-phosphate + D-glyceraldehyde 3-phosphate = D-erythrose 4-phosphate + beta-D-fructose 6-phosphate [RHEA:17053]

Sub-pathway: D-ribulose 5-phosphate from D-glucose 6-phosphate (oxidative stage)
Step 2 of 3: 6-phosphogluconolactonase (EC 3.1.1.31). Genes: pgl (IQ276_31495, A0A8J7D4U5)
  6-phospho-D-glucono-1,5-lactone + H2O = 6-phospho-D-gluconate + H(+) [RHEA:12556]
Step 3 of 3: phosphogluconate dehydrogenase (NADP(+)-dependent, decarboxylating) (EC 1.1.1.44). Genes: gndA (IQ276_38675, A0A8J7A3N3)
  6-phospho-D-gluconate + NADP(+) = D-ribulose 5-phosphate + CO2 + NADPH [RHEA:10116]

Not placed at a step:
Other members. Genes: IQ276_32070 (A0A8J6ZTT6)
